Organism: Streptomyces mimosae. Proteins placed by automatic annotation (unreviewed entries).

Member: valine dehydrogenase (NAD(+)) (EC 1.4.1.23). Genes: FH607_023715 (A0A5N5ZZC8)
  L-valine + NAD(+) + H2O = 3-methyl-2-oxobutanoate + NH4(+) + NADH + H(+) [RHEA:30763]

Pathway: L-valine degradation (amino-acid degradation) in Streptomyces mimosae.
